Peroxisome - Verticillium dahliae
KEGG pathway vda04146
Organism: Verticillium dahliae (Eukaryotes > Fungi > Ascomycetes > Sordariomycetes)
Genes are placed on KEGG's reference pathway by orthology. The organism may not use every step.
Class: Cellular Processes > Transport and catabolism

Peroxisomes are essential organelles that play a key role in redox signalling and lipid homeostasis. They contribute to many crucial metabolic processes such as fatty acid oxidation, biosynthesis of ether lipids and free radical detoxification. The biogenesis of peroxisomes starts with the early peroxins PEX3, PEX16 and PEX19 and proceeds via several steps. The import of membrane proteins into peroxisomes needs PEX19 for recognition, targeting and insertion via docking at PEX3. Matrix proteins in the cytosol are recognized by peroxisomal targeting signals (PTS) and transported to the docking complex at the peroxisomal membrane. Peroxisomes' deficiencies lead to severe and often fatal inherited peroxisomal disorders (PD). PDs are usually classified in two groups. The first group is disorders of peroxisome biogenesis which include Zellweger syndrome, and the second group is single peroxisomal enzyme deficiencies.

Interactions and regulation (reference wiring, genes placed by orthology):
- Key: -> activation, -| inhibition, => induced expression, =| repressed expression, --- binding, -+- dissociation, ..> indirect effect, -/- lost interaction, ... state change.
- VDAG_04239 [PEX1] is linked to VDAG_03113 [PEX6] (relation type not given)
- VDAG_00663 [PEX7] is linked to VDAG_03290 [PEX5] (relation type not given)
- VDAG_03290 [PEX5] is linked to VDAG_10088 [PEX14] (relation type not given)
- VDAG_00988 [PEX13] is linked to VDAG_10088 [PEX14] (relation type not given)

Genes:
- VDAG_01673: peroxisomal membrane protein PEX16 [K13335]
- VDAG_00269: peroxin 19 [K13337]
- VDAG_04239: peroxisome biosynthesis protein PAS1 [K13338; EC 3.6.4.-]
- VDAG_03113: peroxisomal biogenesis factor 6 [K13339; EC 3.6.4.-]
- VDAG_00663: peroxisomal targeting signal 2 receptor [K13341]
- VDAG_03290: peroxisomal targeting signal receptor [K13342]
- VDAG_10088: peroxisomal membrane protein PER10 [K13343]
- VDAG_00988: peroxisomal membrane protein PAS20 [K13344]
- VDAG_08705: peroxisome assembly protein [K13346; EC 2.3.2.27]
- VDAG_00916: peroxisomal biogenesis factor 2 [K06664; EC 2.3.2.27, 2.3.2.36]
- VDAG_06847: SYM1 protein [K13348]
- VDAG_03289: peroxisomal membrane protein [K13350]
- VDAG_10100: peroxin-11 [K13352]
- VDAG_06609: peroxisomal adenine nucleotide transporter 1 [K13354]
- VDAG_07030: peroxisomal membrane protein PMP47B [K13354]
- VDAG_01287: alpha-methylacyl-CoA racemase [K01796; EC 5.1.99.4]
- VDAG_07544: non-specific lipid-transfer protein [K08764; EC 2.3.1.176]
- VDAG_01631: 3-ketoacyl-CoA thiolase [K07513; EC 2.3.1.16]
- VDAG_04957: 3-ketoacyl-CoA thiolase [K07513; EC 2.3.1.16]
- VDAG_08146: 3-ketoacyl-CoA thiolase [K07513; EC 2.3.1.16]
- VDAG_08250: 3-ketoacyl-CoA thiolase [K07513; EC 2.3.1.16]
- VDAG_09090: 3-ketoacyl-CoA thiolase [K07513; EC 2.3.1.16]
- VDAG_03191: peroxisomal 2,4-dienoyl-CoA reductase SPS19 [K13237; EC 1.3.1.124]
- VDAG_00142: Delta(3,5)-Delta(2,4)-dienoyl-CoA isomerase [K12663; EC 5.3.3.21]
- VDAG_01066: peroxisomal long-chain fatty acid import protein [K15628; EC 7.6.2.4]
- (ALD),: peroxisomal long-chain fatty acid import protein [EC:7.6.2.4]
- VDAG_07653: ATP-binding cassette sub-family
- member: 1 [K15628; EC 7.6.2.4]
- VDAG_00401: long-chain-fatty-acid-CoA ligase [K01897; EC 6.2.1.3]
- VDAG_03940: long-chain-fatty-acid-CoA ligase [K01897; EC 6.2.1.3]
- VDAG_05523: long-chain-fatty-acid-CoA ligase [K01897; EC 6.2.1.3]
- VDAG_05795: peroxisomal NADH pyrophosphatase NUDT12 [K03426; EC 3.6.1.22]
- VDAG_07166: carnitine O-palmitoyltransferase I [K00624; EC 2.3.1.7]
- VDAG_09046: carnitine O-acetyltransferase [K00624; EC 2.3.1.7]
- VDAG_09975: mevalonate kinase [K00869; EC 2.7.1.36]
- VDAG_10001: alanine-glyoxylate aminotransferase [K00830; EC 2.6.1.44, 2.6.1.45, 2.6.1.51]
- VDAG_02236: D-amino acid oxidase [K00273; EC 1.4.3.3]
- VDAG_09915: D-amino-acid oxidase [K00273; EC 1.4.3.3]
- VDAG_00099: isocitrate dehydrogenase [K00031; EC 1.1.1.42]
- VDAG_01565: sarcosine oxidase [K00306; EC 1.5.3.1, 1.5.3.7]
- VDAG_01611: hypothetical protein [K00306; EC 1.5.3.1, 1.5.3.7]
- VDAG_08214: sarcosine oxidase [K00306; EC 1.5.3.1, 1.5.3.7]
- VDAG_01989: hydroxymethylglutaryl-CoA lyase [K01640; EC 4.1.3.4]
- VDAG_03079: catalase [K03781; EC 1.11.1.6]
- VDAG_03661: catalase-1 [K03781; EC 1.11.1.6]
- VDAG_05792: peroxisomal catalase [K03781; EC 1.11.1.6]
- VDAG_06575: catalase-3 [K03781; EC 1.11.1.6]
- VDAG_09115: catalase [K03781; EC 1.11.1.6]
- VDAG_09840: AhpC/TSA family protein [K11187; EC 1.11.1.24]
- VDAG_02630: superoxide dismutase [K04565; EC 1.15.1.1]
- VDAG_04174: superoxide dismutase [K04564; EC 1.15.1.1]
- VDAG_07230: superoxide dismutase [K04564; EC 1.15.1.1]
- VDAG_09837: superoxide dismutase [K04564; EC 1.15.1.1]
- VDAG_10207: superoxide dismutase [K04564; EC 1.15.1.1]
- VDAG_06569: epoxide hydrolase [K08726; EC 3.3.2.10, 3.1.3.76]
- VDAG_06997: epoxide hydrolase [K08726; EC 3.3.2.10, 3.1.3.76]
- VDAG_07735: xanthine dehydrogenase [K00106; EC 1.17.1.4, 1.17.3.2]
